# Protein homeostasis > proteolysis > serine-type peptidase activities > S1-class protease (Deg)

Organism: Lactuca sativa
Source: MapMan bin assignment (PLAZA 5.0)

Genes assigned to this bin (13):
- Lsat_1_v5_gn_1_124421
- Lsat_1_v5_gn_2_108421
- Lsat_1_v5_gn_2_81521
- Lsat_1_v5_gn_2_92021
- Lsat_1_v5_gn_4_154680
- Lsat_1_v5_gn_4_178361
- Lsat_1_v5_gn_4_181721
- Lsat_1_v5_gn_4_182500
- Lsat_1_v5_gn_5_17020
- Lsat_1_v5_gn_5_188780
- Lsat_1_v5_gn_7_27640
- Lsat_1_v5_gn_8_77500
- Lsat_1_v5_gn_9_87421

Identifier: 19.4.2.3
Parent bin: Protein homeostasis > proteolysis > serine-type peptidase activities
